KBase model GCF_001023575.1: Glyoxylate and dicarboxylate metabolism
Organism: Actinobacteria bacterium IMCC26256
6 reactions and 12 genes.
The model file names no subsystems; reactions are grouped by the subsystem or pathway that their identifiers have in BiGG, VMH, KEGG or MetaCyc, so a group may be only a fragment of its pathway.

- 2 H2O2 -> 2 H2O + O2 in the cytosol. hydrogen-peroxide:hydrogen-peroxide oxidoreductase (EC 1.11.1.21, 1.11.1.6), encoded by IMCC26256_RS07375. KEGG R00009.
- H2O + 10-Formyltetrahydrofolate -> Formate + H+ + Tetrahydrofolate in the cytosol. 10-Formyltetrahydrofolate amidohydrolase (EC 3.5.1.10), encoded by IMCC26256_RS03130. KEGG R00944.
- NAD + Formate -> NADH + CO2 in the cytosol. Formate:NAD+ oxidoreductase (EC 1.17.1.9, 1.2.1.2), encoded by IMCC26256_RS07135 or IMCC26256_RS00605 or IMCC26256_RS07140. KEGG R00519.
- H2O + NAD + Glycolaldehyde -> NADH + 2 H+ + Glycolate in the cytosol. glycolaldehyde:NAD+ oxidoreductase (EC 1.2.1.21), no gene assigned. KEGG R01333.
- O2 + Glycolate -> H2O2 + Glyoxalate in the cytosol. Glycolate:oxygen 2-oxidoreductase (EC 1.1.3.15), encoded by IMCC26256_RS02555. KEGG R00475.
- H2O + NAD + Glyoxalate <-> NADH + 2 H+ + Oxalate in the cytosol. aldehyde dehydrogenase (glyoxylate, NAD), encoded by IMCC26256_RS03195 and IMCC26256_RS08620 and IMCC26256_RS06630 and IMCC26256_RS06865 and IMCC26256_RS00115 and IMCC26256_RS04410.

Genes: IMCC26256_RS03195, IMCC26256_RS08620, IMCC26256_RS06630, IMCC26256_RS06865, IMCC26256_RS00115, IMCC26256_RS04410, IMCC26256_RS07375, IMCC26256_RS02555, IMCC26256_RS03130, IMCC26256_RS07135, IMCC26256_RS00605, IMCC26256_RS07140